One subsystem of EMBL GEMs Prevotella pallens ATCC 700821, a genome-scale metabolic model of Prevotella pallens ATCC 700821: 96 reactions and 16 genes.
The model file names no subsystems; reactions are grouped by the subsystem or pathway that their identifiers have in BiGG, VMH, KEGG or MetaCyc, so a group may be only a fragment of its pathway.

1. 2-Acyl-sn-glycero-3-phosphatidate (n-C14:1) transporter via facilitated diffusion (periplasm)
   2-tetradec-7-enoyl-sn-glycerol 3-phosphate [periplasm] => 2-tetradec-7-enoyl-sn-glycerol 3-phosphate [cytosol]

2. 2-Acyl-sn-glycero-3-phosphoethanolamine (n-C12:0) transporter via facilitated diffusion (periplasm)
   2-Acyl-sn-glycero-3-phosphoethanolamine (n-C12:0) [periplasm] => 2-Acyl-sn-glycero-3-phosphoethanolamine (n-C12:0) [cytosol]

3. 2-Acyl-sn-glycero-3-phosphoethanolamine (n-C14:0) transporter via facilitated diffusion (periplasm)
   2-Acyl-sn-glycero-3-phosphoethanolamine (n-C14:0) [periplasm] => 2-Acyl-sn-glycero-3-phosphoethanolamine (n-C14:0) [cytosol]

4. 2-Acyl-sn-glycero-3-phosphoethanolamine (n-C14:1) transporter via facilitated diffusion (periplasm)
   2-Acyl-sn-glycero-3-phosphoethanolamine (n-C14:1) [periplasm] => 2-Acyl-sn-glycero-3-phosphoethanolamine (n-C14:1) [cytosol]

5. 2-Acyl-sn-glycero-3-phosphoethanolamine (n-C18:1) transporter via facilitated diffusion (periplasm)
   2-Acyl-sn-glycero-3-phosphoethanolamine (n-C18:1) [periplasm] => 2-Acyl-sn-glycero-3-phosphoethanolamine (n-C18:1) [cytosol]

6. 2-Acyl-sn-glycero-3-phosphoglycerol (n-C12:0) transporter via facilitated diffusion (periplasm)
   2-Acyl-sn-glycero-3-phosphoglycerol (n-C12:0) [periplasm] => 2-Acyl-sn-glycero-3-phosphoglycerol (n-C12:0) [cytosol]

7. 2-Acyl-sn-glycero-3-phosphoglycerol (n-C14:0) transporter via facilitated diffusion (periplasm)
   2-Acyl-sn-glycero-3-phosphoglycerol (n-C14:0) [periplasm] => 2-Acyl-sn-glycero-3-phosphoglycerol (n-C14:0) [cytosol]

8. 2-Acyl-sn-glycero-3-phosphoglycerol (n-C14:1) transporter via facilitated diffusion (periplasm)
   2-Acyl-sn-glycero-3-phosphoglycerol (n-C14:1) [periplasm] => 2-Acyl-sn-glycero-3-phosphoglycerol (n-C14:1) [cytosol]

9. 2-Acyl-sn-glycero-3-phosphoglycerol (n-C16:0) transporter via facilitated diffusion (periplasm)
   2-Acyl-sn-glycero-3-phosphoglycerol (n-C16:0) [periplasm] => 2-Acyl-sn-glycero-3-phosphoglycerol (n-C16:0) [cytosol]

10. 2-Acyl-sn-glycero-3-phosphoglycerol (n-C16:1) transporter via facilitated diffusion (periplasm)
   2-Acyl-sn-glycero-3-phosphoglycerol (n-C16:1) [periplasm] => 2-Acyl-sn-glycero-3-phosphoglycerol (n-C16:1) [cytosol]

11. 2-Acyl-sn-glycero-3-phosphoglycerol (n-C18:0) transporter via facilitated diffusion (periplasm)
   2-Acyl-sn-glycero-3-phosphoglycerol (n-C18:0) [periplasm] => 2-Acyl-sn-glycero-3-phosphoglycerol (n-C18:0) [cytosol]

12. 2-Acyl-sn-glycero-3-phosphoglycerol (n-C18:1) transporter via facilitated diffusion (periplasm)
   2-Acyl-sn-glycero-3-phosphoglycerol (n-C18:1) [periplasm] => 2-Acyl-sn-glycero-3-phosphoglycerol (n-C18:1) [cytosol]

13. 2-oxobutanoate transport out via proton symport (periplasm)
   2-Oxobutanoate [cytosol] + H+ [cytosol] => H+ [periplasm] + 2-Oxobutanoate [periplasm]

14. 3-hydroxypropionate transport via proton symport (periplasm)
   3-Hydroxypropanoate [cytosol] + H+ [cytosol] => 3-Hydroxypropanoate [periplasm] + H+ [periplasm]

15. 4-hydroxy-L-threonine transport
   H+ [periplasm] + 4-Hydroxy-L-threonine [periplasm] <=> 4-Hydroxy-L-threonine [cytosol] + H+ [cytosol]

16. Na+/Acetate symport (periplasm)
   Acetate [periplasm] + Sodium [periplasm] <=> Acetate [cytosol] + Sodium [cytosol]

17. Adenine transport via proton symport (reversible) (periplasm)
   Adenine [periplasm] + H+ [periplasm] <=> Adenine [cytosol] + H+ [cytosol]
   Genes: DX009_RS03630 or DX009_RS03490

18. Adenosine transport in via proton symport (periplasm)
   Adenosine [periplasm] + H+ [periplasm] <=> Adenosine [cytosol] + H+ [cytosol]
   Genes: WP_006045029.1

19. Arginine/agmatine antiport (periplasm)
   Agmatine [cytosol] + L-Arginine [periplasm] <=> L-Arginine [cytosol] + Agmatine [periplasm]

20. L-asparagine reversible transport via proton symport (periplasm)
   L-Asparagine [periplasm] + H+ [periplasm] <=> L-Asparagine [cytosol] + H+ [cytosol]

21. L-asparate transport via proton symport (3 H) (periplasm)
   L-Aspartate [periplasm] + 3 H+ [periplasm] => L-Aspartate [cytosol] + 3 H+ [cytosol]
   Genes: DX009_RS08220

22. Butyrate transport via sodium symport (periplasm)
   Butyrate (n-C4:0) [periplasm] + Sodium [periplasm] => Butyrate (n-C4:0) [cytosol] + Sodium [cytosol]

23. CO2 transporter via diffusion (periplasm)
   CO2 [periplasm] <=> CO2 [cytosol]
   Genes: none (spontaneous)

24. L-cysteine export via facilitated transport
   L-Cysteine [cytosol] => L-Cysteine [periplasm]
   Genes: WP_006044464.1

25. Cytidine transport in via proton symport (periplasm)
   Cytidine [periplasm] + H+ [periplasm] <=> Cytidine [cytosol] + H+ [cytosol]
   Genes: WP_006045029.1

26. Deoxyadenosine transport in via proton symport (periplasm)
   Deoxyadenosine [periplasm] + H+ [periplasm] => Deoxyadenosine [cytosol] + H+ [cytosol]
   Genes: WP_006045029.1

27. Deoxycytidine transport in via proton symport (periplasm)
   Deoxycytidine [periplasm] + H+ [periplasm] => Deoxycytidine [cytosol] + H+ [cytosol]
   Genes: WP_006045029.1

28. Deoxyguanosine transport in via proton symport (periplasm)
   Deoxyguanosine [periplasm] + H+ [periplasm] => Deoxyguanosine [cytosol] + H+ [cytosol]
   Genes: WP_006045029.1

29. Deoxyinosine transport in via proton symport (periplasm)
   Deoxyinosine [periplasm] + H+ [periplasm] => Deoxyinosine [cytosol] + H+ [cytosol]
   Genes: WP_006045029.1

30. Deoxyuridine transport in via proton symport (periplasm)
   Deoxyuridine [periplasm] + H+ [periplasm] => Deoxyuridine [cytosol] + H+ [cytosol]
   Genes: WP_006045029.1

31. Ethanol reversible transport via diffusion (periplasm)
   Ethanol [periplasm] <=> Ethanol [cytosol]
   Genes: none (spontaneous)

32. Fatty-acid--CoA ligase (isovalerate transport via vectoral Co-A coupling)
   ATP [cytosol] + CoA [cytosol] + H+ [periplasm] + 3-Methylbutanoic acid [periplasm] => AMP [cytosol] + H+ [cytosol] + Diphosphate [cytosol] + Isovaleryl-CoA [cytosol]

33. Iron (II) transport via ABC system (GTP) (periplasm)
   GTP [cytosol] + H2O [cytosol] + Fe2+ [periplasm] => Fe2+ [cytosol] + GDP [cytosol] + H+ [cytosol] + Phosphate [cytosol]
   Genes: ychF

34. Iron (III) transport via ABC system (GTP) (periplasm)
   GTP [cytosol] + H2O [cytosol] + Fe3+ [periplasm] => Fe3+ [cytosol] + GDP [cytosol] + H+ [cytosol] + Phosphate [cytosol]
   Genes: ychF

35. Enterochelin transport2 via ABC system periplasm
   ATP [cytosol] + Enterochelin [cytosol] + H2O [cytosol] => ADP [cytosol] + H+ [cytosol] + Phosphate [cytosol] + Enterochelin [periplasm]
   Genes: WP_006045112.1 or WP_006046421.1

36. Fumarate transport via proton symport (3 H) (periplasm)
   Fumarate [periplasm] + 3 H+ [periplasm] => Fumarate [cytosol] + 3 H+ [cytosol]
   Genes: DX009_RS08220

37. Succinate:fumarate antiporter (periplasm)
   Succinate [cytosol] + Fumarate [periplasm] <=> Fumarate [cytosol] + Succinate [periplasm]
   Genes: DX009_RS08220

38. Succintate transport via proton symport (3 H) (periplasm)
   3 H+ [periplasm] + Succinate [periplasm] => 3 H+ [cytosol] + Succinate [cytosol]
   Genes: DX009_RS08220

39. D-glucuronate transport via proton symport, reversible (periplasm)
   D-Glucuronate [periplasm] + H+ [periplasm] <=> D-Glucuronate [cytosol] + H+ [cytosol]

40. Na+/glutamate symport (periplasm)
   L-Glutamate [periplasm] + Sodium [periplasm] => L-Glutamate [cytosol] + Sodium [cytosol]

41. Glycerol-3-phosphate : phosphate antiporter (periplasm)
   Phosphate [cytosol] + Glycerol 3-phosphate [periplasm] => Glycerol 3-phosphate [cytosol] + Phosphate [periplasm]

42. Glycerol transport via channel (periplasm)
   Glycerol [cytosol] <=> Glycerol [periplasm]
   Genes: none (spontaneous)

43. Guanosine transport in via proton symport (periplasm)
   Guanosine [periplasm] + H+ [periplasm] => Guanosine [cytosol] + H+ [cytosol]
   Genes: WP_006045029.1

44. Guanine transport in via proton symport (periplasm)
   Guanine [periplasm] + H+ [periplasm] => Guanine [cytosol] + H+ [cytosol]
   Genes: DX009_RS03630 or DX009_RS03490

45. H2O transport via diffusion (periplasm)
   H2O [periplasm] <=> H2O [cytosol]
   Genes: none (spontaneous)

46. Hydrogen transport diffusion (periplasm)
   H2 [periplasm] <=> H2 [cytosol]
   Genes: none (spontaneous)

47. Hypoxanthine transport in via proton symport (periplasm)
   H+ [periplasm] + Hypoxanthine [periplasm] => H+ [cytosol] + Hypoxanthine [cytosol]
   Genes: DX009_RS03490

48. L-isoleucine reversible transport via proton symport (periplasm)
   H+ [periplasm] + L-Isoleucine [periplasm] <=> H+ [cytosol] + L-Isoleucine [cytosol]

49. Inosine transport in via proton symport (periplasm)
   H+ [periplasm] + Inosine [periplasm] <=> H+ [cytosol] + Inosine [cytosol]
   Genes: WP_006045029.1

50. KDO(2)-lipid IV A transport via ABC system (periplasm)
   ATP [cytosol] + H2O [cytosol] + KDO(2)-lipid IV(A) [cytosol] => ADP [cytosol] + H+ [cytosol] + Phosphate [cytosol] + KDO(2)-lipid IV(A) [periplasm]
   Genes: WP_006043790.1

51. L-alanyl-L-glutamate transport in via proton symport (periplasm)
   L-alanine-L-glutamate [periplasm] + H+ [periplasm] => L-alanine-L-glutamate [cytosol] + H+ [cytosol]
   Genes: WP_006044874.1

52. L-leucine reversible transport via proton symport (periplasm)
   H+ [periplasm] + L-Leucine [periplasm] <=> H+ [cytosol] + L-Leucine [cytosol]

53. L-lysine transport in via proton symport (periplasm)
   H+ [periplasm] + L-Lysine [periplasm] => H+ [cytosol] + L-Lysine [cytosol]

54. Malate transport via proton symport (3 H) (periplasm)
   3 H+ [periplasm] + L-Malate [periplasm] => 3 H+ [cytosol] + L-Malate [cytosol]
   Genes: DX009_RS08220

55. Methanol reversible transport via diffusion (periplasm)
   Methanol [periplasm] <=> Methanol [cytosol]
   Genes: none (spontaneous)

56. Nitrate transport in via proton symport (periplasm)
   H+ [periplasm] + Nitrate [periplasm] => H+ [cytosol] + Nitrate [cytosol]

57. Oxalate:Formate antiporter (periplasm)
   Formate [cytosol] + Oxalate [periplasm] <=> Oxalate [cytosol] + Formate [periplasm]

58. Phosphatidate transport via ABC system (n-C14:1, periplasm)
   ATP [cytosol] + H2O [cytosol] + 1,2-ditetradec-7-enoyl-sn-glycerol 3-phosphate [cytosol] => ADP [cytosol] + H+ [cytosol] + Phosphate [cytosol] + 1,2-ditetradec-7-enoyl-sn-glycerol 3-phosphate [periplasm]
   Genes: WP_006043790.1 or WP_006045112.1

59. Phosphatidate transport via ABC system (n-C16:0, periplasm)
   ATP [cytosol] + H2O [cytosol] + 1,2-dihexadecanoyl-sn-glycerol 3-phosphate [cytosol] => ADP [cytosol] + H+ [cytosol] + Phosphate [cytosol] + 1,2-dihexadecanoyl-sn-glycerol 3-phosphate [periplasm]
   Genes: WP_006043790.1 or WP_006045112.1

60. Phosphatidate transport via ABC system (n-C18:0, periplasm)
   ATP [cytosol] + H2O [cytosol] + 1,2-dioctadecanoyl-sn-glycerol 3-phosphate [cytosol] => ADP [cytosol] + H+ [cytosol] + Phosphate [cytosol] + 1,2-dioctadecanoyl-sn-glycerol 3-phosphate [periplasm]
   Genes: WP_006043790.1 or WP_006045112.1

61. Phosphatidate transport via ABC system (n-C18:1, periplasm)
   ATP [cytosol] + H2O [cytosol] + 1,2-dioctadec-11-enoyl-sn-glycerol 3-phosphate [cytosol] => ADP [cytosol] + H+ [cytosol] + Phosphate [cytosol] + 1,2-dioctadec-11-enoyl-sn-glycerol 3-phosphate [periplasm]
   Genes: WP_006043790.1 or WP_006045112.1

62. Phosphatidylethanolamine transport via ABC system (n-C12:0, periplasm)
   ATP [cytosol] + H2O [cytosol] + Phosphatidylethanolamine (didodecanoyl, n-C12:0) [cytosol] => ADP [cytosol] + H+ [cytosol] + Phosphate [cytosol] + Phosphatidylethanolamine (didodecanoyl, n-C12:0) [periplasm]
   Genes: WP_006043790.1 or WP_006045112.1 or WP_006046421.1

63. Phosphatidylethanolamine transport via ABC system (n-C14:0, periplasm)
   ATP [cytosol] + H2O [cytosol] + Phosphatidylethanolamine (ditetradecanoyl, n-C14:0) [cytosol] => ADP [cytosol] + H+ [cytosol] + Phosphate [cytosol] + Phosphatidylethanolamine (ditetradecanoyl, n-C14:0) [periplasm]
   Genes: WP_006043790.1 or WP_006045112.1

64. Phosphatidylethanolamine transport via ABC system (n-C14:1, periplasm)
   ATP [cytosol] + H2O [cytosol] + Phosphatidylethanolamine (ditetradec-7-enoyl, n-C14:1) [cytosol] => ADP [cytosol] + H+ [cytosol] + Phosphate [cytosol] + Phosphatidylethanolamine (ditetradec-7-enoyl, n-C14:1) [periplasm]
   Genes: WP_006043790.1 or WP_006045112.1

65. Phosphatidylethanolamine transport via ABC system (n-C16:0, periplasm)
   ATP [cytosol] + H2O [cytosol] + Phosphatidylethanolamine (dihexadecanoyl, n-C16:0) [cytosol] => ADP [cytosol] + H+ [cytosol] + Phosphate [cytosol] + Phosphatidylethanolamine (dihexadecanoyl, n-C16:0) [periplasm]
   Genes: WP_006043790.1 or WP_006045112.1 or WP_006046421.1

66. Phosphatidylethanolamine transport via ABC system (n-C16:1, periplasm)
   ATP [cytosol] + H2O [cytosol] + Phosphatidylethanolamine (dihexadec-9enoyl, n-C16:1) [cytosol] => ADP [cytosol] + H+ [cytosol] + Phosphate [cytosol] + Phosphatidylethanolamine (dihexadec-9enoyl, n-C16:1) [periplasm]
   Genes: WP_006043790.1 or WP_006045112.1 or WP_006046421.1

67. Phosphatidylethanolamine transport via ABC system (n-C18:0, periplasm)
   ATP [cytosol] + H2O [cytosol] + Phosphatidylethanolamine (dioctadecanoyl, n-C18:0) [cytosol] => ADP [cytosol] + H+ [cytosol] + Phosphate [cytosol] + Phosphatidylethanolamine (dioctadecanoyl, n-C18:0) [periplasm]
   Genes: WP_006043790.1 or WP_006045112.1 or WP_006046421.1

68. Phosphatidylethanolamine transport via ABC system (n-C18:1, periplasm)
   ATP [cytosol] + H2O [cytosol] + Phosphatidylethanolamine (dioctadec-11-enoyl, n-C18:1) [cytosol] => ADP [cytosol] + H+ [cytosol] + Phosphate [cytosol] + Phosphatidylethanolamine (dioctadec-11-enoyl, n-C18:1) [periplasm]
   Genes: WP_006043790.1 or WP_006045112.1 or WP_006046421.1

69. Phosphatidylglycerol transport via ABC system (n-C12:0, periplasm)
   ATP [cytosol] + H2O [cytosol] + Phosphatidylglycerol (didodecanoyl, n-C12:0) [cytosol] => ADP [cytosol] + H+ [cytosol] + Phosphate [cytosol] + Phosphatidylglycerol (didodecanoyl, n-C12:0) [periplasm]
   Genes: WP_006043790.1 or WP_006045112.1

70. Phosphatidylglycerol transport via ABC system (n-C14:0, periplasm)
   ATP [cytosol] + H2O [cytosol] + Phosphatidylglycerol (ditetradecanoyl, n-C14:0) [cytosol] => ADP [cytosol] + H+ [cytosol] + Phosphate [cytosol] + Phosphatidylglycerol (ditetradecanoyl, n-C14:0) [periplasm]
   Genes: WP_006043790.1 or WP_006045112.1

71. Phosphatidylglycerol transport via ABC system (n-C14:1, periplasm)
   ATP [cytosol] + H2O [cytosol] + Phosphatidylglycerol (ditetradec-7-enoyl, n-C14:1) [cytosol] => ADP [cytosol] + H+ [cytosol] + Phosphate [cytosol] + Phosphatidylglycerol (ditetradec-7-enoyl, n-C14:1) [periplasm]
   Genes: WP_006043790.1 or WP_006045112.1

72. Phosphatidylglycerol transport via ABC system (n-C16:0, periplasm)
   ATP [cytosol] + H2O [cytosol] + Phosphatidylglycerol (dihexadecanoyl, n-C16:0) [cytosol] => ADP [cytosol] + H+ [cytosol] + Phosphate [cytosol] + Phosphatidylglycerol (dihexadecanoyl, n-C16:0) [periplasm]
   Genes: WP_006043790.1 or WP_006045112.1

73. Phosphatidylglycerol transport via ABC system (n-C16:1, periplasm)
   ATP [cytosol] + H2O [cytosol] + Phosphatidylglycerol (dihexadec-9-enoyl, n-C16:1) [cytosol] => ADP [cytosol] + H+ [cytosol] + Phosphate [cytosol] + Phosphatidylglycerol (dihexadec-9-enoyl, n-C16:1) [periplasm]
   Genes: WP_006043790.1 or WP_006045112.1

74. Phosphatidylglycerol transport via ABC system (n-C18:0, periplasm)
   ATP [cytosol] + H2O [cytosol] + Phosphatidylglycerol (dioctadecanoyl, n-C18:0) [cytosol] => ADP [cytosol] + H+ [cytosol] + Phosphate [cytosol] + Phosphatidylglycerol (dioctadecanoyl, n-C18:0) [periplasm]
   Genes: WP_006043790.1 or WP_006045112.1

75. Phosphatidylglycerol transport via ABC system (n-C18:1, periplasm)
   ATP [cytosol] + H2O [cytosol] + Phosphatidylglycerol (dioctadec-11-enoyl, n-C18:1) [cytosol] => ADP [cytosol] + H+ [cytosol] + Phosphate [cytosol] + Phosphatidylglycerol (dioctadec-11-enoyl, n-C18:1) [periplasm]
   Genes: WP_006043790.1 or WP_006045112.1

76. Protoheme transport via ABC system (periplasm), EC 3.6.3.41
   ATP [cytosol] + H2O [cytosol] + Protoheme [cytosol] => ADP [cytosol] + H+ [cytosol] + Phosphate [cytosol] + Protoheme [periplasm]
   Genes: WP_006044128.1 and WP_006044887.1 and WP_006045432.1

77. Na+/Propionate symporter (periplasm)
   Sodium [periplasm] + Propionate (n-C3:0) [periplasm] => Sodium [cytosol] + Propionate (n-C3:0) [cytosol]

78. L-Prolinylglycine (Pro-Gly) transport via ABC system (periplasm)
   ATP [cytosol] + H2O [cytosol] + L-Prolinylglycine [periplasm] => ADP [cytosol] + H+ [cytosol] + Phosphate [cytosol] + L-Prolinylglycine [cytosol]

79. Pyruvate reversible transport via proton symport (periplasm)
   H+ [periplasm] + Pyruvate [periplasm] <=> H+ [cytosol] + Pyruvate [cytosol]

80. Salmochelin S4 transport via ABC system periplasm
   ATP [cytosol] + H2O [cytosol] + Salmochelin-S4 [cytosol] => ADP [cytosol] + H+ [cytosol] + Phosphate [cytosol] + Salmochelin-S4 [periplasm]
   Genes: WP_006045112.1 or WP_006046421.1

81. D Tartrate facilitated transport periplasm
   D-tartrate [periplasm] <=> D-tartrate [cytosol]

82. Thymidine transport in via proton symport (periplasm)
   H+ [periplasm] + Thymidine [periplasm] <=> H+ [cytosol] + Thymidine [cytosol]
   Genes: WP_006045029.1

83. L-threonine reversible transport via proton symport (periplasm)
   H+ [periplasm] + L-Threonine [periplasm] <=> H+ [cytosol] + L-Threonine [cytosol]

84. Toluene transport via diffusion
   Toluene [periplasm] <=> Toluene [cytosol]

85. Uridine transport in via proton symport (periplasm)
   H+ [periplasm] + Uridine [periplasm] <=> H+ [cytosol] + Uridine [cytosol]
   Genes: WP_006045029.1

86. L-valine reversible transport via proton symport (periplasm)
   H+ [periplasm] + L-Valine [periplasm] <=> H+ [cytosol] + L-Valine [cytosol]

87. Xanthine transport in via proton symport (periplasm)
   H+ [periplasm] + Xanthine [periplasm] => H+ [cytosol] + Xanthine [cytosol]
   Genes: DX009_RS03630

88. Xanthosine transport via proton symport (periplasm)
   H+ [periplasm] + Xanthosine [periplasm] <=> H+ [cytosol] + Xanthosine [cytosol]
   Genes: WP_006045029.1

89. Chromate transport via ABC system (periplasm)
   ATP [cytosol] + H2O [cytosol] + Chromate [periplasm] => ADP [cytosol] + H+ [cytosol] + Phosphate [cytosol] + Chromate [cytosol]

90. Chromate transport out via proton antiport (cytoplasm to periplasm)
   H+ [periplasm] + Chromate [cytosol] => H+ [cytosol] + Chromate [periplasm]
   Genes: DX009_RS08270

91. D-arabinose transport via proton symport (periplasm)
   H+ [periplasm] + D Arabinose [periplasm] => H+ [cytosol] + D Arabinose [cytosol]

92. D-arabinose transport via proton antiport (periplasm)
   H+ [periplasm] + D Arabinose [cytosol] => H+ [cytosol] + D Arabinose [periplasm]
   Genes: WP_040595528.1

93. Glutathione export via ABC system (cytoplasm to periplasm)
   ATP [cytosol] + Reduced glutathione [cytosol] + H2O [cytosol] => ADP [cytosol] + H+ [cytosol] + Phosphate [cytosol] + Reduced glutathione [periplasm]
   Genes: WP_006046421.1

94. Reduced glutathione via ABC system (periplasm)
   ATP [cytosol] + H2O [cytosol] + Reduced glutathione [periplasm] => ADP [cytosol] + Reduced glutathione [cytosol] + H+ [cytosol] + Phosphate [cytosol]

95. Indole transport via proton symport, irreversible (periplasm)
   H+ [cytosol] + Indole [cytosol] => H+ [periplasm] + Indole [periplasm]
   Genes: WP_006044577.1

96. Indole transport via proton symport, reversible (periplasm)
   H+ [periplasm] + Indole [periplasm] <=> H+ [cytosol] + Indole [cytosol]

Subsystem: Transport, Inner Membrane